A KEGG organism pathway
Organism: Chryseobacterium suipulveris (Prokaryotes > Bacteria > Bacteroidota > Chryseobacterium)
Genes are placed on KEGG's reference pathway by orthology. The organism may not use every step.
Only part of this genome's gene assignments is listed here.

[Reaction sequence 1 (genes listed for only part of it)]
1) Chorismate <=> Isochorismate. Reaction R01717.
2) Isochorismate => 2-Succinyl-5-enolpyruvyl-6-hydroxy-3-cyclohexene-1-carboxylate. Isochorismate + 2-Oxoglutarate <=> 2-Succinyl-5-enolpyruvyl-6-hydroxy-3-cyclohexene-1-carboxylate + CO2 (R08165, EC 2.2.1.9). Catalysed by 2-succinyl-5-enolpyruvyl-6-hydroxy-3-cyclohexene-1-carboxylate synthase: menD (MTP09_13635).
3) 2-Succinyl-5-enolpyruvyl-6-hydroxy-3-cyclohexene-1-carboxylate => (1R,6R)-6-Hydroxy-2-succinylcyclohexa-2,4-diene-1-carboxylate. Reaction R08166.
4) (1R,6R)-6-Hydroxy-2-succinylcyclohexa-2,4-diene-1-carboxylate => 2-Succinylbenzoate. 2-Succinylbenzoate + H2O <=> (1R,6R)-6-Hydroxy-2-succinylcyclohexa-2,4-diene-1-carboxylate (R04031, EC 4.2.1.113). Catalysed by o-succinylbenzoate synthase: MTP09_03365.
5) 2-Succinylbenzoate => 2-Succinylbenzoyl-CoA. ATP + 2-Succinylbenzoate + CoA <=> AMP + Diphosphate + 2-Succinylbenzoyl-CoA (R04030, EC 6.2.1.26). Catalysed by o-succinylbenzoate---CoA ligase: MTP09_02120.
6) 2-Succinylbenzoyl-CoA <=> 1,4-Dihydroxy-2-naphthoyl-CoA. 2-Succinylbenzoyl-CoA <=> 1,4-Dihydroxy-2-naphthoyl-CoA + H2O (R07263, EC 4.1.3.36). Catalysed by naphthoate synthase: MTP09_07770.
7) 1,4-Dihydroxy-2-naphthoyl-CoA => 1,4-Dihydroxy-2-naphthoate. 1,4-Dihydroxy-2-naphthoyl-CoA + H2O <=> 1,4-Dihydroxy-2-naphthoate + CoA (R07262, EC 3.1.2.28). Catalysed by 1,4-dihydroxy-2-naphthoyl-CoA hydrolase: MTP09_10835.
8) 1,4-Dihydroxy-2-naphthoate + all-trans-Polyprenyl diphosphate => Demethylmenaquinol. all-trans-Polyprenyl diphosphate + 1,4-Dihydroxy-2-naphthoate <=> Demethylmenaquinol + Diphosphate + CO2 (R10757, EC 2.5.1.74). Catalysed by 1,4-dihydroxy-2-naphthoate polyprenyltransferase: menA (MTP09_07765).
9) Demethylmenaquinol => Menaquinol. Demethylmenaquinol + S-Adenosyl-L-methionine <=> Menaquinol + S-Adenosyl-L-homocysteine (R09736, EC 2.1.1.163). Catalysed by demethylmenaquinone methyltransferase / 2-methoxy-6-polyprenyl-1,4-benzoquinol methylase: ubiE (MTP09_04005).

[Further reactions]
2-Methoxy-6-all-trans-polyprenyl-1,4-benzoquinol => 5-Methoxy-2-methyl-3-(all-trans-polyprenyl)benzene-1,4-diol. S-Adenosyl-L-methionine + 2-Methoxy-6-all-trans-polyprenyl-1,4-benzoquinol <=> S-Adenosyl-L-homocysteine + 5-Methoxy-2-methyl-3-(all-trans-polyprenyl)benzene-1,4-diol (R09737, EC 2.1.1.201). Catalysed by demethylmenaquinone methyltransferase / 2-methoxy-6-polyprenyl-1,4-benzoquinol methylase: ubiE.
3-(4-Hydroxyphenyl)pyruvate => Homogentisate. 3-(4-Hydroxyphenyl)pyruvate + Oxygen <=> Homogentisate + CO2 (R02521, EC 1.13.11.27). Catalysed by 4-hydroxyphenylpyruvate dioxygenase: hppD (MTP09_10160).
2-Polyprenyl-6-methoxy-1,4-benzoquinone + S-Adenosyl-L-methionine <=> 2-Polyprenyl-3-methyl-6-methoxy-1,4-benzoquinone + S-Adenosyl-L-homocysteine (R08774). Catalysed by demethylmenaquinone methyltransferase / 2-methoxy-6-polyprenyl-1,4-benzoquinol methylase: ubiE.

Name of this pathway: Ubiquinone and other terpenoid-quinone biosynthesis - Chryseobacterium suipulveris
KEGG pathway csup00130
Class: Metabolism > Metabolism of cofactors and vitamins
